Pantothenate/CoA biosynthesis in Candidatus Formimonas warabiya DCMF

Genome GCF_002777255.1 (Clostridia); 7 of 13 orthologous groups present.

- PanB, Ketopantoate hydroxymethyltransferase (COG0413; EC 2.1.2.11): DCMF_RS00235 (WP_148137675.1, 281 aa), DCMF_RS10095 (WP_148134322.1, 283 aa), DCMF_RS14245 (WP_148135036.1, 278 aa), DCMF_RS16650 (WP_148135454.1, 286 aa), DCMF_RS17410 (WP_148135592.1, 278 aa), DCMF_RS18360 (WP_148135757.1, 282 aa), DCMF_RS25710 (WP_214658908.1, 281 aa), DCMF_RS26655 (WP_148137252.1, 282 aa)
  (6R)-5,10-methylene-5,6,7,8-tetrahydrofolate + 3-methyl-2-oxobutanoate + H2O = 2-dehydropantoate + (6S)-5,6,7,8-tetrahydrofolate
- PanE, Ketopantoate reductase (COG1893; EC 1.1.1.169): DCMF_RS17405 (WP_214658696.1, 305 aa), DCMF_RS24480 (WP_214658874.1, 302 aa), DCMF_RS26635 (WP_148137248.1, 407 aa)
  (R)-pantoate + NADP(+) = 2-dehydropantoate + NADPH + H(+)
- PanD, Aspartate 1-decarboxylase (COG0853; EC 4.1.1.11): DCMF_RS21870 (WP_148136393.1, 128 aa)
  L-aspartate + H(+) = beta-alanine + CO2
- PanC, Pantothenate synthetase (pantoate--beta-alanine ligase, AMP-forming) (COG0414; EC 6.3.2.1): DCMF_RS21865 (WP_148136392.1, 281 aa)
  (R)-pantoate + beta-alanine + ATP = (R)-pantothenate + AMP + diphosphate + H(+)
- CoaBC, Phosphopantothenoylcysteine synthetase (COG0452; EC 4.1.1.36;EC 6.3.2.5): DCMF_RS08615 (WP_148134050.1, 399 aa)
  N-[(R)-4-phosphopantothenoyl]-L-cysteine + H(+) = (R)-4'-phosphopantetheine + CO2; (R)-4'-phosphopantothenate + L-cysteine + CTP = N-[(R)-4-phosphopantothenoyl]-L-cysteine + CMP + diphosphate + H(+)
- CoaD, Phosphopantetheine adenylyltransferase (COG0669; EC 2.7.7.3): DCMF_RS01805 (WP_148137695.1, 164 aa)
  (R)-4'-phosphopantetheine + ATP + H(+) = 3'-dephospho-CoA + diphosphate
- CoaE, Dephospho-CoA kinase (COG0237; EC 2.7.1.24): DCMF_RS02350 (WP_148132946.1, 205 aa)
  3'-dephospho-CoA + ATP = ADP + CoA + H(+)
Not found in this genome: GadA (COG0076), aPPS (COG1701), CoaA (COG1072), PanK (COG5146), PoK (COG1829), CAB4 (COG1019)
